Organism: Massilistercora timonensis Marseille-P3756, genome GCF_900312975.1 (Clostridia); 4 of 8 orthologous groups of one pathway present.

- UbiE, Ubiquinone/menaquinone biosynthesis C-methylase UbiE/MenG (COG2226): C9996_RS03290 (WP_076776128.1, 205 aa), C9996_RS05480 (WP_002584969.1, 277 aa), C9996_RS09095 (WP_106789655.1, 271 aa), C9996_RS13060 (WP_070090014.1, 199 aa)
- BioF, 7-keto-8-aminopelargonate synthetase (COG0156; EC 2.3.1.47): C9996_RS11410 (WP_106790059.1, 397 aa)
- BioB, Biotin synthase (COG0502; EC 2.8.1.6): C9996_RS05765 (WP_106789121.1, 351 aa)
- BirA2, Biotin-protein ligase (COG0340; EC 6.3.4.15): C9996_RS08995 (WP_106789636.1, 326 aa)
Not found in this genome: CypX (COG2124), BioW (COG1424), BioA (COG0161), BioD (COG0132)

Pathway or system: Biotin biosynthesis.
